A KEGG organism pathway
Organism: Amyelois transitella (navel orangeworm) (Eukaryotes > Animals > Insects > Lepidoptera)
The steps and any description are KEGG's general ones. This genome's genes are matched to them by orthology.
Only part of this genome's gene assignments is listed here.

Reaction sequence 1 (genes listed for only part of it)
(1) 5-Phospho-alpha-D-ribose 1-diphosphate + L-Glutamine => 5-Phosphoribosylamine. 5-Phosphoribosylamine + Diphosphate + L-Glutamate <=> L-Glutamine + 5-Phospho-alpha-D-ribose 1-diphosphate + H2O (R01072, EC 2.4.2.14). Catalysed by amidophosphoribosyltransferase: 106130961.
(2) 5-Phosphoribosylamine => 5'-Phosphoribosylglycinamide. ATP + 5-Phosphoribosylamine + Glycine <=> ADP + Orthophosphate + 5'-Phosphoribosylglycinamide (R04144, EC 6.3.4.13). Catalysed by phosphoribosylamine--glycine ligase / phosphoribosylglycinamide formyltransferase / phosphoribosylformylglycinamidine cyclo-ligase: Gart (106137178).
(3) 5'-Phosphoribosylglycinamide => 5'-Phosphoribosyl-N-formylglycinamide. 10-Formyltetrahydrofolate + 5'-Phosphoribosylglycinamide <=> Tetrahydrofolate + 5'-Phosphoribosyl-N-formylglycinamide (R04325, EC 2.1.2.2). Catalysed by phosphoribosylamine--glycine ligase / phosphoribosylglycinamide formyltransferase / phosphoribosylformylglycinamidine cyclo-ligase: Gart.
(4) 5'-Phosphoribosyl-N-formylglycinamide => 2-(Formamido)-N1-(5'-phosphoribosyl)acetamidine. ATP + 5'-Phosphoribosyl-N-formylglycinamide + L-Glutamine + H2O <=> ADP + Orthophosphate + 2-(Formamido)-N1-(5'-phosphoribosyl)acetamidine + L-Glutamate (R04463, EC 6.3.5.3). Catalysed by phosphoribosylformylglycinamidine synthase: Pfas (106133986).
(5) 2-(Formamido)-N1-(5'-phosphoribosyl)acetamidine => Aminoimidazole ribotide. ATP + 2-(Formamido)-N1-(5'-phosphoribosyl)acetamidine <=> ADP + Orthophosphate + Aminoimidazole ribotide (R04208, EC 6.3.3.1). Catalysed by phosphoribosylamine--glycine ligase / phosphoribosylglycinamide formyltransferase / phosphoribosylformylglycinamidine cyclo-ligase: Gart.
(6) Aminoimidazole ribotide => 5-Carboxyamino-1-(5-phospho-D-ribosyl)imidazole. Reaction R07404.
(7) 5-Carboxyamino-1-(5-phospho-D-ribosyl)imidazole <=> 1-(5-Phospho-D-ribosyl)-5-amino-4-imidazolecarboxylate. Reaction R07405.
Alternative to steps 6-7: Aminoimidazole ribotide <=> 1-(5-Phospho-D-ribosyl)-5-amino-4-imidazolecarboxylate. 1-(5-Phospho-D-ribosyl)-5-amino-4-imidazolecarboxylate <=> Aminoimidazole ribotide + CO2 (R04209, EC 4.1.1.21). Catalysed by phosphoribosylaminoimidazole carboxylase / phosphoribosylaminoimidazole-succinocarboxamide synthase: Paics (106130953).
(8) 1-(5-Phospho-D-ribosyl)-5-amino-4-imidazolecarboxylate <=> 1-(5'-Phosphoribosyl)-5-amino-4-(N-succinocarboxamide)-imidazole. ATP + 1-(5-Phospho-D-ribosyl)-5-amino-4-imidazolecarboxylate + L-Aspartate <=> ADP + Orthophosphate + 1-(5'-Phosphoribosyl)-5-amino-4-(N-succinocarboxamide)-imidazole (R04591, EC 6.3.2.6). Catalysed by phosphoribosylaminoimidazole carboxylase / phosphoribosylaminoimidazole-succinocarboxamide synthase: Paics.
(9) 1-(5'-Phosphoribosyl)-5-amino-4-(N-succinocarboxamide)-imidazole <=> 1-(5'-Phosphoribosyl)-5-amino-4-imidazolecarboxamide. 1-(5'-Phosphoribosyl)-5-amino-4-(N-succinocarboxamide)-imidazole <=> Fumarate + 1-(5'-Phosphoribosyl)-5-amino-4-imidazolecarboxamide (R04559, EC 4.3.2.2). Catalysed by adenylosuccinate lyase: Adsl (106142507).
(10) 1-(5'-Phosphoribosyl)-5-amino-4-imidazolecarboxamide => 1-(5'-Phosphoribosyl)-5-formamido-4-imidazolecarboxamide. 10-Formyltetrahydrofolate + 1-(5'-Phosphoribosyl)-5-amino-4-imidazolecarboxamide <=> Tetrahydrofolate + 1-(5'-Phosphoribosyl)-5-formamido-4-imidazolecarboxamide (R04560, EC 2.1.2.3). Catalysed by phosphoribosylaminoimidazolecarboxamide formyltransferase / IMP cyclohydrolase: 106142881.
(11) 1-(5'-Phosphoribosyl)-5-formamido-4-imidazolecarboxamide <=> IMP. IMP + H2O <=> 1-(5'-Phosphoribosyl)-5-formamido-4-imidazolecarboxamide (R01127, EC 3.5.4.10). Catalysed by phosphoribosylaminoimidazolecarboxamide formyltransferase / IMP cyclohydrolase: 106142881.

Reaction sequence 2 (genes listed for only part of it)
(1) IMP => N6-(1,2-Dicarboxyethyl)-AMP. GTP + IMP + L-Aspartate <=> GDP + Orthophosphate + N6-(1,2-Dicarboxyethyl)-AMP (R01135, EC 6.3.4.4). Catalysed by adenylosuccinate synthase: Adss (106136239).
(2) N6-(1,2-Dicarboxyethyl)-AMP => AMP. N6-(1,2-Dicarboxyethyl)-AMP <=> Fumarate + AMP (R01083, EC 4.3.2.2). Catalysed by adenylosuccinate lyase: Adsl.
(3) AMP <=> ADP. ATP + AMP <=> 2 ADP (R00127, EC 2.7.4.3). Catalysed by adenylate kinase: Ak6 (106142487). Alternatively: Nucleoside triphosphate + AMP <=> NDP + ADP (R00333, EC 2.7.4.10). Catalysed by nucleoside-triphosphate--adenylate kinase: Ak3 (106136951).
(4) ADP <=> ATP. Reaction R00331.

Reaction sequence 3 (genes listed for only part of it)
(1) IMP => Xanthosine 5'-phosphate. IMP + NAD+ + H2O <=> Xanthosine 5'-phosphate + NADH + H+ (R01130, EC 1.1.1.205). Catalysed by IMP dehydrogenase: ras (106131216).
(2) Xanthosine 5'-phosphate => GMP. ATP + Xanthosine 5'-phosphate + Ammonia <=> AMP + Diphosphate + GMP (R01230, EC 6.3.5.2). Catalysed by GMP synthase (glutamine-hydrolysing): bur (106143394). Alternatively: ATP + Xanthosine 5'-phosphate + L-Glutamine + H2O <=> AMP + Diphosphate + GMP + L-Glutamate (R01231, EC 6.3.5.2). Catalysed by GMP synthase (glutamine-hydrolysing): bur.
(3) GMP <=> GDP. ATP + GMP <=> ADP + GDP (R00332, EC 2.7.4.8). Catalysed by guanylate kinase: 106135515.
(4) GDP <=> GTP. Reaction R00330.

Reaction sequence 4 (genes listed for only part of it)
(1) GMP => Guanosine. Reaction R01227.
(2) Guanosine <=> Guanine. Guanosine + Orthophosphate <=> Guanine + alpha-D-Ribose 1-phosphate (R02147, EC 2.4.2.1). Catalysed by purine-nucleoside phosphorylase: 106135106.
(3) Guanine => Xanthine. Guanine + H2O <=> Xanthine + Ammonia (R01676, EC 3.5.4.3). Catalysed by guanine deaminase: 106131578.
(4) Xanthine => Urate. Reaction R02103 or R02107.

Further reactions
Adenosine => Inosine. Adenosine + H2O <=> Inosine + Ammonia (R01560, EC 3.5.4.4). Catalysed by adenosine deaminase CECR1: 106143592.
Inosine <=> Hypoxanthine. Inosine + Orthophosphate <=> Hypoxanthine + alpha-D-Ribose 1-phosphate (R01863, EC 2.4.2.1). Catalysed by purine-nucleoside phosphorylase: 106135106.
Urate => 5-Hydroxyisourate. Urate + Oxygen + H2O <=> 5-Hydroxyisourate + Hydrogen peroxide (R02106, EC 1.7.3.3). Catalysed by urate oxidase: Uro (106143030).
5-Hydroxy-2-oxo-4-ureido-2,5-dihydro-1H-imidazole-5-carboxylate => (S)-Allantoin. 5-Hydroxy-2-oxo-4-ureido-2,5-dihydro-1H-imidazole-5-carboxylate <=> (S)-Allantoin + CO2 (R06604, EC 4.1.1.97). Catalysed by 2-oxo-4-hydroxy-4-carboxy-5-ureidoimidazoline decarboxylase: 106131191.
Allantoate <=> Urea. Allantoate + H2O <=> (S)-Ureidoglycolate + Urea (R02422, EC 3.5.3.4). Catalysed by allantoicase: 106130376.
1-(5'-Phosphoribosyl)-5-amino-4-imidazolecarboxamide <=> 5-Amino-4-imidazolecarboxyamide. 1-(5'-Phosphoribosyl)-5-amino-4-imidazolecarboxamide + Diphosphate <=> 5-Amino-4-imidazolecarboxyamide + 5-Phospho-alpha-D-ribose 1-diphosphate (R04378, EC 2.4.2.7). Catalysed by adenine phosphoribosyltransferase: Aprt (106138516).
Adenine <=> Deoxyadenosine. Deoxyadenosine + Orthophosphate <=> Adenine + 2-Deoxy-D-ribose 1-phosphate (R02557, EC 2.4.2.1). Catalysed by purine-nucleoside phosphorylase: 106135106.
dAMP <=> dADP. ATP + dAMP <=> ADP + dADP (R01547, EC 2.7.4.3). Catalysed by adenylate kinase: Ak6.
dAMP <=> Deoxyadenosine. dAMP + H2O <=> Deoxyadenosine + Orthophosphate (R02088, EC 3.1.3.89). Catalysed by 5'-deoxynucleotidase: 106140091.
Deoxyadenosine => Deoxyinosine. Deoxyadenosine + H2O <=> Deoxyinosine + Ammonia (R02556, EC 3.5.4.4). Catalysed by adenosine deaminase CECR1: 106143592.
Deoxyinosine <=> Hypoxanthine. Deoxyinosine + Orthophosphate <=> Hypoxanthine + 2-Deoxy-D-ribose 1-phosphate (R02748, EC 2.4.2.1). Catalysed by purine-nucleoside phosphorylase: 106135106.
AMP <=> Adenine. AMP + Diphosphate <=> Adenine + 5-Phospho-alpha-D-ribose 1-diphosphate (R00190, EC 2.4.2.7). Catalysed by adenine phosphoribosyltransferase: Aprt.
Adenosine <=> AMP. ATP + Adenosine <=> ADP + AMP (R00185, EC 2.7.1.20). Catalysed by adenosine kinase: Adk2 (106134549).
Adenosine <=> Adenine. Adenosine + Orthophosphate <=> Adenine + alpha-D-Ribose 1-phosphate (R01561, EC 2.4.2.1). Catalysed by purine-nucleoside phosphorylase: 106135106.
Xanthosine <=> Xanthine. Xanthosine + Orthophosphate <=> Xanthine + alpha-D-Ribose 1-phosphate (R02297, EC 2.4.2.1). Catalysed by purine-nucleoside phosphorylase: 106135106.
ADP => dADP. dADP + Thioredoxin disulfide + H2O <=> Thioredoxin + ADP (R02017, EC 1.17.4.1). Catalysed by ribonucleoside-diphosphate reductase subunit M1: RnrL (106132441); ribonucleoside-diphosphate reductase subunit M2: RnrS (106136074).
P1,P4-Bis(5'-adenosyl)tetraphosphate => ATP. P1,P4-Bis(5'-adenosyl)tetraphosphate + H2O <=> ATP + AMP (R00184, EC 3.6.1.17). Catalysed by bis(5'-nucleosidyl)-tetraphosphatase: Apf (106137249).
ATP => ADP. ATP + H2O <=> ADP + Orthophosphate (R00086, EC 3.6.1.15). Catalysed by nucleoside-triphosphatase: 106142490.
ATP => 3',5'-Cyclic AMP. ATP <=> 3',5'-Cyclic AMP + Diphosphate (R00089, EC 4.6.1.1). Catalysed by adenylate cyclase: 106138202; adenylate cyclase 1: rut (106139091); adenylate cyclase 2: Adcy2 (106133297); adenylate cyclase 3: Ac3 (106143008); adenylate cyclase 5: 106142307; adenylate cyclase 8: 106139315; adenylate cyclase 9: Ac13E (106131314).
3',5'-Cyclic AMP => AMP. 3',5'-Cyclic AMP + H2O <=> AMP (R00191, EC 3.1.4.17, 3.1.4.53). Catalysed by dual 3',5'-cyclic-AMP and -GMP phosphodiesterase 11: Pde11 (106143408); cGMP-dependent 3',5'-cyclic phosphodiesterase: 106139724; high affinity cAMP-specific and IBMX-insensitive 3',5'-cyclic phosphodiesterase 8: Pde8 (106139541).
GMP => IMP. IMP + Ammonia + NADP+ <=> GMP + NADPH + H+ (R01134, EC 1.7.1.7). Catalysed by GMP reductase: 106135842.
GDP => GMP. GDP + H2O <=> GMP + Orthophosphate (R00328, EC 3.6.1.6). Catalysed by ectonucleoside triphosphate diphosphohydrolase 5/6: NTPase (106133248); soluble calcium-activated nucleotidase 1: 106142585.
GDP => dGDP. dGDP + Thioredoxin disulfide + H2O <=> GDP + Thioredoxin (R02019, EC 1.17.4.1). Catalysed by ribonucleoside-diphosphate reductase subunit M1: RnrL; ribonucleoside-diphosphate reductase subunit M2: RnrS.
dGTP => dGMP. dGTP + H2O <=> dGMP + Diphosphate (R01855, EC 3.6.1.-). Catalysed by XTP/dITP diphosphohydrolase: 106143126.
dGMP <=> Deoxyguanosine. dGMP + H2O <=> Deoxyguanosine + Orthophosphate (R01968, EC 3.1.3.89). Catalysed by 5'-deoxynucleotidase: 106140091.
dGMP <=> dGDP. ATP + dGMP <=> ADP + dGDP (R02090, EC 2.7.4.8). Catalysed by guanylate kinase: 106135515.
N6-Succino-2-amino-2'-deoxyadenylate => dZMP. N6-Succino-2-amino-2'-deoxyadenylate <=> dZMP + Fumarate (R12851, EC 4.3.2.2). Catalysed by adenylosuccinate lyase: Adsl.
dZMP => dZDP. dZMP + ATP <=> dZDP + ADP (R12852, EC 2.7.4.8). Catalysed by guanylate kinase: 106135515.
Deoxyguanosine <=> Guanine. Deoxyguanosine + Orthophosphate <=> Guanine + 2-Deoxy-D-ribose 1-phosphate (R01969, EC 2.4.2.1). Catalysed by purine-nucleoside phosphorylase: 106135106.
Guanosine 3'-diphosphate 5'-triphosphate <=> Guanosine 3',5'-bis(diphosphate). Guanosine 3'-diphosphate 5'-triphosphate + H2O <=> Guanosine 3',5'-bis(diphosphate) + Orthophosphate (R03409, EC 3.6.1.11). Catalysed by exopolyphosphatase: pn (106133130).
GTP => 3',5'-Cyclic GMP. GTP <=> 3',5'-Cyclic GMP + Diphosphate (R00434, EC 4.6.1.1, 4.6.1.2). Catalysed by adenylate cyclase: 106138202; adenylate cyclase 1: rut; adenylate cyclase 2: Adcy2; adenylate cyclase 3: Ac3; adenylate cyclase 5: 106142307; adenylate cyclase 8: 106139315; adenylate cyclase 9: Ac13E; guanylate cyclase soluble subunit alpha: Gycalpha99B (106135572); guanylate cyclase soluble subunit beta: Gycbeta100B (106135567); guanylate cyclase 2F: 106140038.
3',5'-Cyclic GMP => GMP. 3',5'-Cyclic GMP + H2O <=> GMP (R01234, EC 3.1.4.17, 3.1.4.35). Catalysed by dual 3',5'-cyclic-AMP and -GMP phosphodiesterase 11: Pde11; retinal rod rhodopsin-sensitive cGMP 3',5'-cyclic phosphodiesterase subunit delta: PrBP (106139241); cGMP-specific 3',5'-cyclic phosphodiesterase, invertebrate: 106130743; cGMP-dependent 3',5'-cyclic phosphodiesterase: 106139724.
GTP => P1,P4-Bis(5'-guanosyl) tetraphosphate. P1,P4-Bis(5'-guanosyl) tetraphosphate + H2O <=> GTP + GMP (R01232, EC 3.6.1.17). Catalysed by bis(5'-nucleosidyl)-tetraphosphatase: Apf.
ITP => IMP. ITP + H2O <=> IMP + Diphosphate (R00720, EC 3.6.1.66). Catalysed by XTP/dITP diphosphohydrolase: 106143126.
IDP => IMP. IDP + H2O <=> IMP + Orthophosphate (R00961, EC 3.6.1.6). Catalysed by ectonucleoside triphosphate diphosphohydrolase 5/6: NTPase; soluble calcium-activated nucleotidase 1: 106142585.
ADP-ribose => D-Ribose 5-phosphate. ADP-ribose + H2O <=> AMP + D-Ribose 5-phosphate (R01054, EC 3.6.1.13). Catalysed by ADP-ribose diphosphatase: 106141003.
alpha-D-Ribose 1-phosphate <=> D-Ribose 5-phosphate (R01057, EC 5.4.2.2, 5.4.2.7). Catalysed by phosphoglucomutase: Pgm1 (106134629); phosphoglucomutase / phosphopentomutase: Pgm2a (106139725).
P1,P4-Bis(5'-xanthosyl) tetraphosphate => XTP. P1,P4-Bis(5'-xanthosyl) tetraphosphate + H2O <=> XTP + Xanthosine 5'-phosphate (R02805, EC 3.6.1.17). Catalysed by bis(5'-nucleosidyl)-tetraphosphatase: Apf.
XTP => Xanthosine 5'-phosphate. XTP + H2O <=> Xanthosine 5'-phosphate + Diphosphate (R02720, EC 3.6.1.66). Catalysed by XTP/dITP diphosphohydrolase: 106143126.
dITP => 2'-Deoxyinosine 5'-phosphate. dITP + H2O <=> 2'-Deoxyinosine 5'-phosphate + Diphosphate (R03531, EC 3.6.1.66). Catalysed by XTP/dITP diphosphohydrolase: 106143126.
Sulfate => Adenylyl sulfate. ATP + Sulfate <=> Diphosphate + Adenylyl sulfate (R00529, EC 2.7.7.4). Catalysed by 3'-phosphoadenosine 5'-phosphosulfate synthase: Papss (106139433).
Adenylyl sulfate => 3'-Phosphoadenylyl sulfate. ATP + Adenylyl sulfate <=> ADP + 3'-Phosphoadenylyl sulfate (R00509, EC 2.7.1.25). Catalysed by 3'-phosphoadenosine 5'-phosphosulfate synthase: Papss.

This pathway is Purine metabolism - Amyelois transitella (navel orangeworm).
KEGG pathway atra00230
Class: Metabolism > Nucleotide metabolism

Modules complete in this genome
De novo purine biosynthesis, PRPP + glutamine => IMP (M00048)
Adenine ribonucleotide biosynthesis, IMP => ADP,ATP (M00049)
